# Lipid metabolism > lipid degradation > fatty acid degradation > core beta-oxidation > multifunctional enzyme (MFP)

Organism: Marchantia polymorpha
Source: MapMan bin assignment (PLAZA 5.0)

Genes assigned to this bin (2):
- Mapoly0027s0009
- Mapoly0073s0018

Identifier: 5.7.3.2.2
Parent bin: Lipid metabolism > lipid degradation > fatty acid degradation > core beta-oxidation
